# Phosphonate and phosphinate metabolism - Ammonicoccus fulvus
KEGG pathway afuv00440
Organism: Ammonicoccus fulvus (Prokaryotes > Bacteria > Actinomycetota > Ammonicoccus)
Genes are placed on KEGG's reference pathway by orthology. The organism may not use every step.
Class: Metabolism > Metabolism of other amino acids

Natural products containing carbon-phosphorous bonds, so-called C-P compounds, are derivatives of phosphonate and phosphinate with substitution of alkyl group for hydrogen of phosphorus-hydrogen bonds. C-P compounds have been found in many organisms, but only protists and bacteria, mostly Actinobacteria, have biosynthetic capacity. A common reaction in the biosynthetic pathway is C-P bond forming reaction from phosphoenolpyruvate (PEP) to phosphonopyruvate (PnPy) catalyzed by PEP phosphomutase. 2-Aminoethylphosphonate (AEP) is the most abundant C-P compound in the natural world. AEP derivatives include phosphonoprotein, phosphonoglycan, and phosphonolipid. Other known C-P compounds are bioactive substances used in medicine (antibiotics) and agriculture (herbicide) such as fosfomycin, FR-33289, rhizocticin, and bialaphos.

Reactions:
  Demethylphosphinothricin => N-Acetyldemethylphosphinothricin. Demethylphosphinothricin + Acetyl-CoA <=> N-Acetyldemethylphosphinothricin + CoA (R08871, EC 2.3.1.183). Catalysed by phosphinothricin acetyltransferase: AADG42_06525.
  L-Phosphinothricin => N-Acetylphosphinothricin. Acetyl-CoA + L-Phosphinothricin <=> CoA + N-Acetylphosphinothricin (R08938, EC 2.3.1.183). Catalysed by phosphinothricin acetyltransferase: AADG42_06525.
  Methylphosphonate => alpha-D-Ribose 1-methylphosphonate 5-triphosphate. ATP + Methylphosphonate <=> alpha-D-Ribose 1-methylphosphonate 5-triphosphate + Adenine (R10185, EC 2.7.8.37). Catalysed by alpha-D-ribose 1-methylphosphonate 5-triphosphate synthase subunit PhnL: AADG42_02995; alpha-D-ribose 1-methylphosphonate 5-triphosphate synthase subunit PhnI: AADG42_03005; alpha-D-ribose 1-methylphosphonate 5-triphosphate synthase subunit PhnH: phnH (AADG42_03010); alpha-D-ribose 1-methylphosphonate 5-triphosphate synthase subunit PhnG: AADG42_03015.
  alpha-D-Ribose 1-methylphosphonate 5-triphosphate => alpha-D-Ribose 1-methylphosphonate 5-phosphate. alpha-D-Ribose 1-methylphosphonate 5-triphosphate + H2O <=> alpha-D-Ribose 1-methylphosphonate 5-phosphate + Diphosphate (R10186, EC 3.6.1.63). Catalysed by alpha-D-ribose 1-methylphosphonate 5-triphosphate diphosphatase: AADG42_02990.
  N-Monomethyl-2-aminoethylphosphonate => Phosphonoacetaldehyde. N-Monomethyl-2-aminoethylphosphonate + Oxygen + H2O <=> Phosphonoacetaldehyde + Methylamine + Hydrogen peroxide (R13384, EC 1.5.3.27). Catalysed by 2-(methylaminoethyl)phosphonate oxidase: AADG42_03030.
  2-Aminoethylphosphonate => Phosphonoacetaldehyde. 2-Aminoethylphosphonate + Oxygen + H2O <=> Phosphonoacetaldehyde + Ammonia + Hydrogen peroxide (R13389, EC 1.5.3.27). Catalysed by 2-(methylaminoethyl)phosphonate oxidase: AADG42_03030.
